Pyrimidine synthesis in Bacteroides cellulosilyticus ERR2230100
Subsystem of AGORA2 Bacteroides cellulosilyticus ERR2230100, a genome-scale metabolic model of Bacteroides cellulosilyticus ERR2230100, version 2.01. It holds 12 reactions and 19 genes.

reaction | equation | compartment | EC | gene rule | PMID
CBPS: Carbamoyl-Phosphate Synthase (Glutamine-Hydrolysing) | 2 ATP + L-glutamine + H2O + Bicarbonate => 2 ADP + Carbamoyl phosphate + L-glutamate + 2 H+ + phosphate | cytosol | 6.3.5.5 | ERR2230100.contigs.RAST.CDS.5381 and (ERR2230100.contigs.RAST.CDS.3591 or ERR2230100.contigs.RAST.CDS.5382) | -
ASPCT: aspartate carbamoyltransferase | L-aspartate + Carbamoyl phosphate => N-Carbamoyl-L-aspartate + H+ + phosphate | cytosol | 2.1.3.2 | ERR2230100.contigs.RAST.CDS.5667 or ERR2230100.contigs.RAST.CDS.5668 | -
DHORTS: Dihydroorotase | (S)-dihydroorotate + H2O <=> N-Carbamoyl-L-aspartate + H+ | cytosol | 3.5.2.3 | ERR2230100.contigs.RAST.CDS.4328 | -
CTPS2: CTP Synthase (Glutamine) | ATP + L-glutamine + H2O + UTP => ADP + CTP + L-glutamate + 2 H+ + phosphate | cytosol | 6.3.4.2 | ERR2230100.contigs.RAST.CDS.2486 | -
DHORD2: dihydoorotic acid dehydrogenase (quinone8) | (S)-dihydroorotate + Ubiquinone-8 => Orotate + Ubiquinol-8 | cytosol | 1.3.5.2 | ERR2230100.contigs.RAST.CDS.5473 and ERR2230100.contigs.RAST.CDS.5472 | -
OROTPT: Orotidine-5-phosphate pyrophosphate phosphoribosyltransferase | Orotate + 5-Phospho-alpha-D-ribose 1-diphosphate => Orotidine 5-phosphate + Diphosphate | cytosol | 2.4.2.10 | ERR2230100.contigs.RAST.CDS.5113 | -
OMPDC: Orotidine-5-Phosphate Decarboxylase | H+ + Orotidine 5-phosphate => CO2 + UMP | cytosol | 4.1.1.23 | ERR2230100.contigs.RAST.CDS.3354 | -
DHORD5: dihydroorotic acid (menaquinone-8) | (S)-dihydroorotate + Menaquinone 8 => Menaquinol 8 + Orotate | cytosol | 1.3.5.2 | ERR2230100.contigs.RAST.CDS.5472 and ERR2230100.contigs.RAST.CDS.5473 | -
URIK1: Uridine Kinase (ATP:Uridine) | ATP + Uridine => ADP + H+ + UMP | cytosol | 2.7.1.213, 2.7.1.48 | ERR2230100.contigs.RAST.CDS.4202 or ERR2230100.contigs.RAST.CDS.3990 | -
URIK2: uridine kinase (GTP:Uridine) | GTP + Uridine => GDP + H+ + UMP | cytosol | 2.7.1.48 | ERR2230100.contigs.RAST.CDS.3990 or ERR2230100.contigs.RAST.CDS.4202 | -
URIK3: uridine kinase (ITP:Uridine) | ITP(3-) + Uridine => H+ + IDP(3-) + UMP | cytosol | 2.7.1.48 | ERR2230100.contigs.RAST.CDS.3990 or ERR2230100.contigs.RAST.CDS.4202 | -
YUMPS: yUMP synthetase | alpha-D-Ribose 5-phosphate + uracil <=> H2O + Pseudouridine 5-phosphate | cytosol | 4.2.1.70 | (ERR2230100.contigs.RAST.CDS.2120 and ERR2230100.contigs.RAST.CDS.3318) or (ERR2230100.contigs.RAST.CDS.5079 and ERR2230100.contigs.RAST.CDS.1046 and ERR2230100.contigs.RAST.CDS.3595 and unknown gene and ERR2230100.contigs.RAST.CDS.420 and unknown gene) | -